Organism: Chryseobacterium hagamense. Proteins placed by automatic annotation (unreviewed entries).

Sub-pathway: L-glutamate from L-proline
Step 2 of 2: L-glutamate gamma-semialdehyde dehydrogenase (EC 1.2.1.88). Genes: pruA (CHA01nite_21350, A0A511YMI0)
  L-glutamate 5-semialdehyde + NAD(+) + H2O = L-glutamate + NADH + 2 H(+) [RHEA:30235]

Pathway: L-proline degradation into L-glutamate (amino-acid degradation) in Chryseobacterium hagamense.
